Organism: Malus domestica
Source: MapMan bin assignment (PLAZA 5.0)

Genes assigned to this bin (73):
MD11G1289900 MD08G1001200 MD02G1275400 MD04G1189900 MD13G1088700 MD09G1144300 MD07G1192600 MD13G1212300 MD07G1192500 MD00G1157200 MD01G1230200 MD08G1224100 MD15G1351700 MD09G1036600 MD07G1192700 MD09G1187600 MD09G1036500 MD05G1024800 MD06G1057600 MD17G1038100 MD01G1123000 MD15G1417300 MD16G1088800 MD01G1095400 MD16G1088900
MD15G1135500 MD04G1190500 MD16G1215900 MD01G1095700 MD15G1351800 MD04G1120400 MD06G1178000 MD15G1417500 MD06G1127200 MD06G1126500 MD08G1022400 MD12G1202700 MD06G1125400 MD08G1224500 MD15G1417400 MD06G1127100 MD08G1224400 MD02G1281100 MD10G1025300 MD17G1038200 MD04G1063300 MD06G1007600 MD08G1223600 MD02G1281200 MD06G1127000
MD17G1038300 MD06G1126600 MD13G1273600 MD09G1036900 MD15G1352100 MD14G1142300 MD17G1230500 MD10G1186000 MD07G1164500 MD13G1088500 MD16G1088700 MD11G1290000 MD01G1122900 MD00G1118800 MD07G1043300 MD06G1126900 MD13G1088800 MD08G1224300 MD14G1142400 MD15G1019700 MD01G1097400 MD09G1036400 MD09G1036800

MapMan bin: Solute transport > carrier-mediated transport > DMT superfamily > solute transporter (UmamiT)
Identifier: 24.2.1.5
Parent bin: Solute transport > carrier-mediated transport > DMT superfamily
